Organism: Pseudomonas aeruginosa
Category: Metabolite Pathway / Metabolic
Propagated by homology from SMP0000810

Description:
L-alanine is an essential component of proteins and peptidoglycan. The latter also contains about three molecules of D-alanine for every L-alanine. Only about 10 percent of the total alanine synthesized flows into peptidoglycan.There are at least 3 ways to begin the biosynthesis of alanine. The first method for alanine biosynthesis begins with L-cysteine produced from L-cysteine biosynthesis pathway. L-cysteine reacts with an [L-cysteine desulfurase] L-cysteine persulfide through a cysteine desulfurase resulting in a release of [L-cysteine desulfurase] l-cysteine persulfide and L-alanine. The second method starts with pyruvic acid reacting with L-glutamic acid through a glutamate-pyruvate aminotransferase resulting in a oxoglutaric acid and L-alanine. The third method starts with L-glutamic acid interacting with Alpha-ketoisovaleric acid through a valine transaminase resulting in an oxoglutaric acid and L-valine. L-valine reacts with pyruvic acid through a valine-pyruvate aminotransferase resulting Alpha-ketoisovaleric acid and L-alanine. This first step of the pathway, which can be catalyzed by either of two racemases (biosynthetic or catabolic), also serves an essential role in biosynthesis because its product, D-alanine, is an essential component of cell wall peptidoglycan (murein). D-alanine is metabolized by an ATP driven D-alanine ligase A and B resulting in D-alanyl-D-alanine. This product is incorporated into the peptidoglycan biosynthesis. L-alanine is metabolized with alanine racemase, either catabolic or metabolic resulting in a D-alanine. This compound reacts with water and a quinone through a D-amino acid dehydrogenase resulting in Pyruvic acid, hydroquinone and ammonium, thus entering the central metabolism and thereby can serve as a total source of carbon and energy. The role of the dadX racemase is degradative and dadX racemase can be induced by alanine and is subject to catabolite repression.

Proteins:
Cysteine desulfurase IscS (iscS, A6V0U8)

Metabolites:
Adenosine diphosphate; Adenosine triphosphate; Ammonium; D-Alanine; D-Alanyl-D-alanine; Hydroquinone; L-Alanine; L-Cysteine; L-Glutamic acid; L-Valine; Oxoglutaric acid; Phosphate; Pyruvic acid; Quinone; Water; an [L-cysteine desulfurase] L-cysteine persulfide; α-Ketoisovaleric acid

Reactions:
1. L-Cysteine + an [L-cysteine desulfurase] L-cysteine persulfide => an [L-cysteine desulfurase] L-cysteine persulfide + L-Alanine; catalyst: cysteine desulfurase (iscS); EC 2.8.1.7; in Cytosol
2. L-Alanine => D-Alanine; catalyst: L-alanine racemase; in Cytosol
3. 2 D-Alanine + Adenosine triphosphate => Adenosine diphosphate + D-Alanyl-D-alanine + Phosphate; catalyst: D-alanine ligase; EC 6.3.2.4
4. Water + Quinone + D-Alanine => Ammonium + Pyruvic acid + Hydroquinone; catalyst: D-amino acid dehydrogenase; EC 1.4.99.1
5. L-Glutamic acid + Pyruvic acid => Oxoglutaric acid + L-Alanine; catalyst: glutamate-pyruvate aminotransferase; EC 2.6.1.2
6. L-Valine + Pyruvic acid => α-Ketoisovaleric acid + L-Alanine; EC 2.6.1.66
7. L-Glutamic acid + α-Ketoisovaleric acid => L-Valine + Oxoglutaric acid; catalyst: Valine Transaminase; EC 2.6.1.42

Linked pathways:
Glycolysis and Pyruvate Dehydrogenase (SMP0000807) via Pyruvic acid; Peptidoglycan Biosynthesis I (SMP0000924) via D-Alanyl-D-alanine, D-Alanine; L-Glutamate Metabolism (SMP0000811) via L-Glutamic acid; Cysteine Biosynthesis (SMP0000821) via L-Cysteine

References:
PMID 10984043, PMID 17416670, PMID 17416668, PMID 21378189, PMID 19047519, PMID 10977898, PMID 14674749

Pathway: L-Alanine Metabolism (SMP0121272, PW122580)